Smarcc2
Organism: Mus musculus (translated from human by orthology)
Evidence: text mining, prediction, high-throughput screens or automatic expansion of pathway diagrams; not curated as such by hand
Identifier: Q6PDG5
Protein name: SWI/SNF complex subunit SMARCC2

Text-mined or predicted regulation:
1. Phosphorylation at Ser283 by Cdk1 [KEA; PMID 17570479]; Cdk4 [PhosphoNetworks]; Cdk6 [PhosphoNetworks]; Cdk7 [PhosphoNetworks]
2. Phosphorylation at Ser286 by Csnk2a1 [PhosphoNetworks]
3. Phosphorylation at Ser302 by Gsk3b [KEA, PhosphoNetworks; PMID 17570479]; Cdk1 [KEA; PMID 17570479]; Mapk8 [KEA; PMID 17570479]; Rps6ka3 [KEA; PMID 17570479]; Cdk4 [PhosphoNetworks]; Cdk6 [PhosphoNetworks]; Cdk7 [PhosphoNetworks]; Mapk9 [PhosphoNetworks]; Prkaca [PhosphoNetworks]
4. Phosphorylation at Ser304 by Gsk3b [KEA; PMID 17570479]; Akt1 [KEA; PMID 17570479]; Cdk1 [KEA; PMID 17570479]; Rps6ka3 [KEA; PMID 17570479]; Cdk4 [PhosphoNetworks]; Mapk9 [PhosphoNetworks]; Prkaca [PhosphoNetworks]
5. Phosphorylation at Ser306 by Cdk4 [PhosphoNetworks]; Cdk6 [PhosphoNetworks]; Cdk7 [PhosphoNetworks]; Mapk9 [PhosphoNetworks]
6. Phosphorylation at Thr308 by Cdk4 [PhosphoNetworks]; Cdk6 [PhosphoNetworks]; Cdk7 [PhosphoNetworks]; Mapk9 [PhosphoNetworks]
7. Phosphorylation at Thr322 by Cdk4 [PhosphoNetworks]; Cdk6 [PhosphoNetworks]; Cdk7 [PhosphoNetworks]; Mapk9 [PhosphoNetworks]
8. Phosphorylation at Ser347 by Gsk3b [KEA; PMID 17570479]; Cdk4 [PhosphoNetworks]; Cdk6 [PhosphoNetworks]; Cdk7 [PhosphoNetworks]
9. Phosphorylation at Ser806 by Csnk2a1 [PhosphoNetworks]
10. Phosphorylation at Ser813 by Csnk2a1 [PhosphoNetworks]